MapMan bin: Protein modification > phosphorylation > TKL protein kinase superfamily > protein kinase (CrlRLK1)
Species: Zostera marina
Database: MapMan bin assignment (PLAZA 5.0)
Identifier: 18.4.1.16
Parent bin: Protein modification > phosphorylation > TKL protein kinase superfamily

Genes assigned to this bin (13):
Zosma03g09680 Zosma01g18890 Zosma05g27940 Zosma06g04970 Zosma05g18770 Zosma03g30580 Zosma1015g00020 Zosma06g10560 Zosma03g03840 Zosma873g00030 Zosma03g32560 Zosma04g08260 Zosma06g14090
